Organism: Marchantia polymorpha
Source: MapMan bin assignment (MapMan store resource 538)

Cytidine acetyltransferase (1):
mapoly0031s0153

Cytidine acetyltransferase adaptor protein (1):
mapoly0091s0083

MapMan bin: RNA processing > RNA modification > tRNA maturation > tRNA acetylation
Identifier: 16.2.4.11
Parent bin: RNA processing > RNA modification > tRNA maturation
Child terms with annotated genes: RNA processing > RNA modification > tRNA maturation > tRNA acetylation > tRNA cytidine acetyltransferase (1); RNA processing > RNA modification > tRNA maturation > tRNA acetylation > tRNA cytidine acetyltransferase adaptor protein (1)
